# Vesicle trafficking > retrograde trafficking > Coat protein I (COPI) coatomer machinery > coat protein recruiting > ARF-GTPase activation

Organism: Manihot esculenta
Source: MapMan bin assignment (MapMan store resource 540)

Vesicle trafficking > retrograde trafficking > Coat protein I (COPI) coatomer machinery > coat protein recruiting > ARF-GTPase activation > class I ARF-GAP protein (4):
- LOC110617326 (ADP-ribosylation factor GTPase-activating protein AGD1)
- LOC110621774 (ADP-ribosylation factor GTPase-activating protein AGD3)
- LOC110622349 (ADP-ribosylation factor GTPase-activating protein AGD3)
- LOC110624107 (ADP-ribosylation factor GTPase-activating protein AGD4)

Vesicle trafficking > retrograde trafficking > Coat protein I (COPI) coatomer machinery > coat protein recruiting > ARF-GTPase activation > class II ARF-GAP protein (6):
- LOC110601894 (ADP-ribosylation factor GTPase-activating protein AGD5)
- LOC110603699 (ADP-ribosylation factor GTPase-activating protein AGD5)
- LOC110605326 (probable ADP-ribosylation factor GTPase-activating protein AGD8)
- LOC110611376 (ADP-ribosylation factor GTPase-activating protein AGD5)
- LOC110622901 (probable ADP-ribosylation factor GTPase-activating protein AGD6)
- manes.s064500

Vesicle trafficking > retrograde trafficking > Coat protein I (COPI) coatomer machinery > coat protein recruiting > ARF-GTPase activation > class III ARF-GAP protein (2):
- LOC110600613 (probable ADP-ribosylation factor GTPase-activating protein AGD13)
- LOC110617084 (probable ADP-ribosylation factor GTPase-activating protein AGD13)

Vesicle trafficking > retrograde trafficking > Coat protein I (COPI) coatomer machinery > coat protein recruiting > ARF-GTPase activation > class IV ARF-GAP protein (2):
- LOC110622717 (probable ADP-ribosylation factor GTPase-activating protein AGD14)
- LOC110620893 (probable ADP-ribosylation factor GTPase-activating protein AGD14)

Identifier: 22.2.1.2.3
Parent bin: Vesicle trafficking > retrograde trafficking > Coat protein I (COPI) coatomer machinery > coat protein recruiting
Child terms with annotated genes: Vesicle trafficking > retrograde trafficking > Coat protein I (COPI) coatomer machinery > coat protein recruiting > ARF-GTPase activation > class I ARF-GAP protein (4); Vesicle trafficking > retrograde trafficking > Coat protein I (COPI) coatomer machinery > coat protein recruiting > ARF-GTPase activation > class II ARF-GAP protein (6); Vesicle trafficking > retrograde trafficking > Coat protein I (COPI) coatomer machinery > coat protein recruiting > ARF-GTPase activation > class III ARF-GAP protein (2); Vesicle trafficking > retrograde trafficking > Coat protein I (COPI) coatomer machinery > coat protein recruiting > ARF-GTPase activation > class IV ARF-GAP protein (2)
